Organism: Saccharopolyspora hirsuta. Proteins placed by automatic annotation (unreviewed entries).

Sub-pathway: 7,8-dihydroneopterin triphosphate from GTP
Step 1 of 1: GTP cyclohydrolase I (EC 3.5.4.16). Genes: folE (F1721_25245, A0A5M7BJ09), folE (F1721_21980, A0A5M7BTL1)
  GTP + H2O = 7,8-dihydroneopterin 3'-triphosphate + formate + H(+) [RHEA:17473]

Pathway: 7,8-dihydroneopterin triphosphate biosynthesis (cofactor biosynthesis) in Saccharopolyspora hirsuta.
